# Pantothenate and CoA biosynthesis - Alexandromys fortis (reed vole)
KEGG pathway mfot00770
Organism: Alexandromys fortis (reed vole) (Eukaryotes > Animals > Mammals > Rodents)
Projected from a reference pathway through KEGG orthologs, so not all of it need apply to this organism.
Class: Metabolism > Metabolism of cofactors and vitamins

Coenzyme A biosynthesis, pantothenate => CoA (module M00120, complete in this genome)
1. Pantothenate => D-4'-Phosphopantothenate. ATP + Pantothenate <=> ADP + D-4'-Phosphopantothenate (R03018, EC 2.7.1.33). Catalysed by type II pantothenate kinase: Pank3 (126499391), Pank2 (126495945), Pank1 (126510530).
2. D-4'-Phosphopantothenate => (R)-4'-Phosphopantothenoyl-L-cysteine. ATP + D-4'-Phosphopantothenate + L-Cysteine <=> AMP + Diphosphate + (R)-4'-Phosphopantothenoyl-L-cysteine (R04230, EC 6.3.2.51). Catalysed by phosphopantothenate---cysteine ligase (ATP): Ppcs (126513154).
3. (R)-4'-Phosphopantothenoyl-L-cysteine => Pantetheine 4'-phosphate. (R)-4'-Phosphopantothenoyl-L-cysteine <=> Pantetheine 4'-phosphate + CO2 (R03269, EC 4.1.1.36). Catalysed by phosphopantothenoylcysteine decarboxylase: Ppcdc (126507542).
4. Pantetheine 4'-phosphate <=> Dephospho-CoA. ATP + Pantetheine 4'-phosphate <=> Diphosphate + Dephospho-CoA (R03035, EC 2.7.7.3). Catalysed by phosphopantetheine adenylyltransferase / dephospho-CoA kinase: Coasy (126510102).
5. Dephospho-CoA => CoA. ATP + Dephospho-CoA <=> ADP + CoA (R00130, EC 2.7.1.24). Catalysed by phosphopantetheine adenylyltransferase / dephospho-CoA kinase: Coasy.

Pyrimidine degradation, uracil => beta-alanine, thymine => 3-aminoisobutanoate (module M00046, complete in this genome)
1. Uracil <=> 5,6-Dihydrouracil. 5,6-Dihydrouracil + NADP+ <=> Uracil + NADPH + H+ (R00978, EC 1.3.1.2). Catalysed by dihydropyrimidine dehydrogenase (NADP+): Dpyd (126512098).
2. 5,6-Dihydrouracil => 3-Ureidopropionate. 5,6-Dihydrouracil + H2O <=> 3-Ureidopropionate (R02269, EC 3.5.2.2). Catalysed by dihydropyrimidinase: Dpys (126513002).
3. 3-Ureidopropionate => beta-Alanine. 3-Ureidopropionate + H2O <=> beta-Alanine + CO2 + Ammonia (R00905, EC 3.5.1.6). Catalysed by beta-ureidopropionase: Upb1 (126500205).
4. New starting compound: Thymine => (R)-5,6-Dihydrothymine. (R)-5,6-Dihydrothymine + NADP+ <=> Thymine + NADPH + H+ (R01415, EC 1.3.1.2). Catalysed by dihydropyrimidine dehydrogenase (NADP+): Dpyd.
5. (R)-5,6-Dihydrothymine => (R)-3-Ureidoisobutyrate. (R)-5,6-Dihydrothymine + H2O <=> (R)-3-Ureidoisobutyrate (R03055, EC 3.5.2.2). Catalysed by dihydropyrimidinase: Dpys.
6. (R)-3-Ureidoisobutyrate => (R)-3-Amino-2-methylpropanoate. (R)-3-Ureidoisobutyrate + H2O <=> (R)-3-Amino-2-methylpropanoate + CO2 + Ammonia (R04666, EC 3.5.1.6). Catalysed by beta-ureidopropionase: Upb1.

Further reactions
* L-Valine <=> 3-Methyl-2-oxobutanoic acid. L-Valine + 2-Oxoglutarate <=> 3-Methyl-2-oxobutanoic acid + L-Glutamate (R01214, EC 2.6.1.42). Catalysed by branched-chain amino acid aminotransferase: 126500113, Bcat2 (126488054), Bcat1 (126515207).
* L-Aspartate => beta-Alanine. L-Aspartate <=> beta-Alanine + CO2 (R00489, EC 4.1.1.11). Catalysed by sulfinoalanine decarboxylase / aspartate 1-decarboxylase: Csad (126493598), Gadl1 (126491131).
* 3-Aminopropanal => beta-Alanine. 3-Aminopropanal + NAD+ + H2O <=> beta-Alanine + NADH + H+ (R00904, EC 1.2.1.3). Catalysed by aldehyde dehydrogenase (NAD+): Aldh3a2 (126514623), Aldh1b1 (126509875), Aldh2 (126511638).
* Pantetheine 4'-phosphate <=> Dephospho-CoA. Dephospho-CoA + H2O <=> Pantetheine 4'-phosphate + AMP (R03036, EC 3.6.1.9). Catalysed by ectonucleotide pyrophosphatase/phosphodiesterase family member 1/3: Enpp1 (126493695), Enpp3 (126493696).
* CoA + Apo-[acyl-carrier protein] => Acyl-carrier protein + Adenosine 3',5'-bisphosphate. CoA + Apo-[acyl-carrier protein] <=> Adenosine 3',5'-bisphosphate + Acyl-carrier protein (R01625, EC 2.7.8.-). Catalysed by 4'-phosphopantetheinyl transferase: Aasdhppt (126495601).
* Pantetheine => Pantetheine 4'-phosphate. ATP + Pantetheine <=> ADP + Pantetheine 4'-phosphate (R02971, EC 2.7.1.33). Catalysed by type II pantothenate kinase: Pank3, Pank2, Pank1.
* Pantetheine => Pantothenate. Pantetheine + H2O <=> Pantothenate + Cysteamine (R02973, EC 3.5.1.92). Catalysed by pantetheine hydrolase: Vnn1 (126511923).
* N-((R)-Pantothenoyl)-L-cysteine => (R)-4'-Phosphopantothenoyl-L-cysteine. ATP + N-((R)-Pantothenoyl)-L-cysteine <=> ADP + (R)-4'-Phosphopantothenoyl-L-cysteine (R04391, EC 2.7.1.33). Catalysed by type II pantothenate kinase: Pank3, Pank2, Pank1.

Compounds on the reference map, across all species
CoA; Pyruvate; L-Aspartate; Adenosine 3',5'-bisphosphate; L-Cysteine; beta-Alanine; Uracil; 3-Methyl-2-oxobutanoic acid; L-Valine; Acyl-carrier protein; 5,6-Dihydrouracil; (R)-Pantoate; Spermine; Pantetheine; Pantothenate; Dephospho-CoA; 2-Dehydropantoate; (R)-4-Dehydropantoate; (R)-3,3-Dimethylmalate; Pantetheine 4'-phosphate; 3-Ureidopropionate; D-4'-Phosphopantothenate; Apo-[acyl-carrier protein]; N-((R)-Pantothenoyl)-L-cysteine; (R)-2,3-Dihydroxy-3-methylbutanoate; (R)-4'-Phosphopantothenoyl-L-cysteine; 3-Aminopropanal; Pantothenol; (S)-2-Acetolactate; (R)-4-Phosphopantoate

Modules complete in this genome
* Pyrimidine degradation, uracil => beta-alanine, thymine => 3-aminoisobutanoate (M00046)
* Coenzyme A biosynthesis, pantothenate => CoA (M00120)

Related pathways
* Glycolysis / Gluconeogenesis; Pyrimidine metabolism; Alanine, aspartate and glutamate metabolism; Cysteine and methionine metabolism; Arginine and proline metabolism; beta-Alanine metabolism; Propanoate metabolism
